Target: A6JAJ9
Organism: Rattus norvegicus (translated from human by orthology)
Evidence: text mining, prediction, high-throughput screens or automatic expansion of pathway diagrams; not curated as such by hand
Identifier: A6JAJ9

Text-mined or predicted regulation:
- Transcription factors without a cited paper, each regulates transcription of A6JAJ9: A6J8V5, A6JIQ4, Chd2, E2f6, Ebf1, Ep300, Mef2a, Nfkb1, Spi1, Tbp, Tcf12, Zeb1 [ENCODE-distal]; Egr1 [PAZAR, DoRothEA confidence D]